Host-pathogen interaction of human coronaviruses - autophagy
Sus scrofa pathway, WikiPathways WP4863
This pathway was inferred from Homo sapiens pathway WP4863.gpml (WP4863_r142020) with a 83.0% conversion rate.
Classified as: autophagy pathway; disease pathway; viral infectious disease; severe acute respiratory syndrome

This pathway describes the induction and modulation of the human autophagy system during human coronavirus infection. The information is based on the review of Fung and Liu [10.1146/annurev-micro-020518-115759]. Autophagy is usually a stress mediated defense mechanism and can protect against pathogen infection. On the other hand it is known from several viruses that they can hijack the cellular autophagy system for proliferation [10.1074/jbc.M306124200]. For human coronaviruses it is presumed that coronaviruses stimulate the initiation of autophagy due to infection initiated stress for which PIK3R4 (VPS15), PIK3C3 (VPS34) and BECN1 (beclin1) are key proteins. Additionally, nsp6 (and nsp567 from other virus species than SARS-CoV) inhibit maturation of autolysosomes. Nsp6 is involved in the formation of double membrane vesicles and therefore has side effects on the formation of normal cellular vesicles [10.4161/auto.29309].

Steps of the pathway (the order is not curated; it follows the arrows of the diagram):
1. MTOR is converted to MTOR
2. ULK1:ULK2:RB1CC1:autophagy initiation complex:ATG13 {P} complex is converted to (ULK1 {P at Ser758, P at Ser638}, ULK2 {P}, ATG13 {P}) (catalysed by MTOR)
3. ULK1:ULK2:RB1CC1:autophagy initiation complex:ATG13 {P} complex stimulates BECN1 {P}:PIK3R4:PIK3C3 complex (stimulated by (nsp6, nsp567))
4. BECN1 {P}:PIK3R4:PIK3C3 complex leads to ZFYVE1
5. endoplasmic reticulum leads to EDEMosome
6. EDEMosome leads to DMV double membrane vesicle
7. (WIPI1, ZFYVE1) stimulates Autophagosome
8. Autophagosome leads to Autolysosome (inhibited by SARS, IBV, MHV; SARS-CoV-2; PRRSV (nsp6, nsp567); promoted by Lysozome; PMID 24991833)
9. ATG12 leads to (ATG5, ATG12) (with ATG5; catalysed by (ATG7, ATG10))
10. (ATG5, ATG12) leads to (ATG16L1, ATG16L2, ATG5, ATG12) (with (ATG16L1, ATG16L2))
11. (ATG16L1, ATG16L2, ATG5, ATG12) leads to (ATG3, ATG4A, ATG7)
12. MAP1LC3A [EDEMosome] leads to (PE, MAP1LC3A) (also taking part, side not shown in the drawing: PE; catalysed by (ATG3, ATG4A, ATG7))

Gene products (19): ULK1, ULK2, RB1CC1, BECN1, PIK3R4, MTOR, PIK3C3, WIPI1, ZFYVE1, ATG13, ATG7, ATG10, ATG5, ATG12, ATG16L1, ATG3, ATG4A, ATG16L2, MAP1LC3A

Small molecules: PE (ChEBI 16038)

Diagram labels: Initiation; Legend; virus protein; (inactive); phosphorylation; PRRSV; virus type/species Phosphorylation; SARS-CoV-2; SARS, IBV, MHV; Nucleation; MHV, EAV infection; Elongation; Maturation
References:
- Fung TS et al. (2019) Human Coronavirus: Host-Pathogen Interaction. Annu Rev Microbiol. PMID 31226023
- Cottam EM et al. (2014) Coronavirus NSP6 restricts autophagosome expansion. Autophagy. PMID 24991833